Glycine biosynthesis in Shewanella aestuarii

Class: Amino-acid biosynthesis. Proteins placed by automatic annotation (unreviewed entries).

Sub-pathway: glycine from L-serine
Step 1 of 1: glycine hydroxymethyltransferase (EC 2.1.2.1). Genes: glyA (HBH39_04305, A0A6G9QH14)
  (6R)-5,10-methylene-5,6,7,8-tetrahydrofolate + glycine + H2O = (6S)-5,6,7,8-tetrahydrofolate + L-serine [RHEA:15481]
